Leucine Biosynthesis (SMP0394601)

Organism: Parasutterella excrementihominis YIT 11859
Category: Metabolite Pathway / Metabolic
Propagated by homology from SMP0000831

Description
Leucine biosynthesis involves a five-step conversion process starting with the valine precursor 2-keto-isovalerate interacting with acetyl-CoA and water through a 2-isopropylmalate synthase resulting in Coenzyme A, hydrogen Ion and 2-isopropylmalic acid. The latter compound reacts with isopropylmalate isomerase which dehydrates the compound resulting in a Isopropylmaleate. This compound reacts with water through a isopropylmalate isomerase resulting in 3-isopropylmalate. This compound interacts with a NAD-driven D-malate / 3-isopropylmalate dehydrogenase results in 2-isopropyl-3-oxosuccinate. This compound interacts spontaneously with hydrogen resulting in the release of carbon dioxide and ketoleucine. Ketoleucine interacts in a reversible reaction with L-glutamic acid through a branched-chain amino-acid aminotransferase resulting in Oxoglutaric acid and L-leucine. L-leucine can then be exported outside the cytoplasm through a transporter: L-amino acid efflux transporter. In the final step, ketoleucine can be catalyzed to form L-leucine by branched-chain amino-acid aminotransferase (IlvE) and tyrosine aminotransferase (TryB). L-Glutamic acid can also be transformed into oxoglutaric acid by these two enzymes. Tyrosine aminotransferase can be suppressed by lecuine, and inhibited by 2-keto-isovarlerate and its end product, tyrosine. 2-ketoisocaproate can not be introduced if 2-keto-isovarlerate inhibit TyrB and IlvE is absent.

Proteins
2-isopropylmalate synthase; 3-isopropylmalate dehydratase; 3-isopropylmalate dehydratase small subunit; 3-isopropylmalate dehydrogenase; Aminotransferase

Genes in the diagram
HMPREF9439_01281, leuA, HMPREF9439_01393, leuD, leuB, HMPREF9439_01569

Compounds and other labels in the diagram
2-Isopropyl-3-oxosuccinate; 2-Isopropylmalic acid; 3-Isopropylmalate; 3-isopropylmalate dehydratase; 3-isopropylmalate dehydratase small subunit ; 3-isopropylmalate dehydrogenase ; 3-Methyl-2-oxovaleric acid; Acetyl-CoA; Carbon dioxide; Coenzyme A; Hydrogen Ion; Isopropylmaleate; Ketoleucine; L-Glutamic acid; L-Leucine; NAD; NADH; Oxoglutaric acid; Protein; Water

Reactions among these elements
1. 3-Isopropylmalate + NAD => NADH + Hydrogen Ion + 2-Isopropyl-3-oxosuccinate; catalysed by 3-isopropylmalate dehydrogenase
2. 2-Isopropyl-3-oxosuccinate + Hydrogen Ion => Carbon dioxide + Ketoleucine
3. 3-Methyl-2-oxovaleric acid + Water + Acetyl-CoA => Coenzyme A + Hydrogen Ion + 2-Isopropylmalic acid; catalysed by 2-isopropylmalate synthase